Aminoacyl-tRNA biosynthesis - Gluconobacter sphaericus
KEGG pathway gsp00970
Organism: Gluconobacter sphaericus (Prokaryotes > Bacteria > Alphaproteobacteria > Gluconobacter)
The steps and any description are KEGG's general ones. This genome's genes are matched to them by orthology.
Class: Genetic Information Processing > Translation

Reactions
- L-Tyrosine => L-Tyrosyl-tRNA(Tyr). ATP + L-Tyrosine + tRNA(Tyr) <=> AMP + Diphosphate + L-Tyrosyl-tRNA(Tyr) (R02918, EC 6.1.1.1). Catalysed by tyrosyl-tRNA synthetase: IGS75_07820.
- L-Alanine => L-Alanyl-tRNA. ATP + L-Alanine + tRNA(Ala) <=> AMP + Diphosphate + L-Alanyl-tRNA (R03038, EC 6.1.1.7). Catalysed by alanyl-tRNA synthetase: alaS (IGS75_10315).
- L-Arginine => L-Arginyl-tRNA(Arg). ATP + L-Arginine + tRNA(Arg) <=> AMP + Diphosphate + L-Arginyl-tRNA(Arg) (R03646, EC 6.1.1.19). Catalysed by arginyl-tRNA synthetase: IGS75_10150.
- L-Asparaginyl-tRNA(Asn) => L-Aspartyl-tRNA(Asn). L-Asparaginyl-tRNA(Asn) + L-Glutamate + Orthophosphate + ADP <=> L-Aspartyl-tRNA(Asn) + L-Glutamine + ATP + H2O (R04212, EC 6.3.5.6). Catalysed by aspartyl-tRNA(Asn)/glutamyl-tRNA(Gln) amidotransferase subunit A: gatA (IGS75_13165); aspartyl-tRNA(Asn)/glutamyl-tRNA(Gln) amidotransferase subunit B: gatB (IGS75_13160); aspartyl-tRNA(Asn)/glutamyl-tRNA(Gln) amidotransferase subunit C: gatC (IGS75_13170).
- L-Cysteine => L-Cysteinyl-tRNA(Cys). ATP + L-Cysteine + tRNA(Cys) <=> AMP + Diphosphate + L-Cysteinyl-tRNA(Cys) (R03650, EC 6.1.1.16). Catalysed by cysteinyl-tRNA synthetase: IGS75_10265.
- Glutaminyl-tRNA => L-Glutamyl-tRNA(Gln). Glutaminyl-tRNA + L-Glutamate + Orthophosphate + ADP <=> L-Glutamyl-tRNA(Gln) + L-Glutamine + ATP + H2O (R03905, EC 6.3.5.7). Catalysed by aspartyl-tRNA(Asn)/glutamyl-tRNA(Gln) amidotransferase subunit A: gatA; aspartyl-tRNA(Asn)/glutamyl-tRNA(Gln) amidotransferase subunit B: gatB; aspartyl-tRNA(Asn)/glutamyl-tRNA(Gln) amidotransferase subunit C: gatC.
- Glycine => Glycyl-tRNA(Gly). ATP + Glycine + tRNA(Gly) <=> AMP + Diphosphate + Glycyl-tRNA(Gly) (R03654, EC 6.1.1.14). Catalysed by glycyl-tRNA synthetase alpha chain: IGS75_10105; glycyl-tRNA synthetase beta chain: IGS75_10100.
- L-Histidine => L-Histidyl-tRNA(His). ATP + L-Histidine + tRNA(His) <=> AMP + Diphosphate + L-Histidyl-tRNA(His) (R03655, EC 6.1.1.21). Catalysed by histidyl-tRNA synthetase: IGS75_00170.
- L-Isoleucine => L-Isoleucyl-tRNA(Ile). ATP + L-Isoleucine + tRNA(Ile) <=> AMP + Diphosphate + L-Isoleucyl-tRNA(Ile) (R03656, EC 6.1.1.5). Catalysed by isoleucyl-tRNA synthetase: IGS75_06860.
- L-Leucine => L-Leucyl-tRNA. ATP + L-Leucine + tRNA(Leu) <=> AMP + Diphosphate + L-Leucyl-tRNA (R03657, EC 6.1.1.4). Catalysed by leucyl-tRNA synthetase: IGS75_02540.
- L-Lysine => L-Lysyl-tRNA. ATP + L-Lysine + tRNA(Lys) <=> AMP + Diphosphate + L-Lysyl-tRNA (R03658, EC 6.1.1.6). Catalysed by lysyl-tRNA synthetase, class I: IGS75_10920.
- L-Methionine => L-Methionyl-tRNA. ATP + L-Methionine + tRNA(Met) <=> AMP + Diphosphate + L-Methionyl-tRNA (R03659, EC 6.1.1.10). Catalysed by methionyl-tRNA synthetase: IGS75_00080.
- L-Methionyl-tRNA + 10-Formyltetrahydrofolate <=> Tetrahydrofolate + N-Formylmethionyl-tRNA (R03940, EC 2.1.2.9). Catalysed by methionyl-tRNA formyltransferase: IGS75_10575.
- L-Phenylalanine => L-Phenylalanyl-tRNA(Phe). ATP + L-Phenylalanine + tRNA(Phe) <=> AMP + Diphosphate + L-Phenylalanyl-tRNA(Phe) (R03660, EC 6.1.1.20). Catalysed by phenylalanyl-tRNA synthetase alpha chain: pheS (IGS75_01820); phenylalanyl-tRNA synthetase beta chain: IGS75_01815.
- L-Proline => L-Prolyl-tRNA(Pro). ATP + L-Proline + tRNA(Pro) <=> AMP + Diphosphate + L-Prolyl-tRNA(Pro) (R03661, EC 6.1.1.15). Catalysed by prolyl-tRNA synthetase: IGS75_00415.
- L-Serine => L-Seryl-tRNA(Ser). ATP + L-Serine + tRNA(Ser) <=> AMP + Diphosphate + L-Seryl-tRNA(Ser) (R03662, EC 6.1.1.11). Catalysed by seryl-tRNA synthetase: serS (IGS75_10180).
- L-Threonine => L-Threonyl-tRNA(Thr). ATP + L-Threonine + tRNA(Thr) <=> AMP + Diphosphate + L-Threonyl-tRNA(Thr) (R03663, EC 6.1.1.3). Catalysed by threonyl-tRNA synthetase: thrS (IGS75_04725), thrS (IGS75_14235).
- L-Tryptophan => L-Tryptophanyl-tRNA(Trp). ATP + L-Tryptophan + tRNA(Trp) <=> AMP + Diphosphate + L-Tryptophanyl-tRNA(Trp) (R03664, EC 6.1.1.2). Catalysed by tryptophanyl-tRNA synthetase: trpS (IGS75_01805).
- L-Valine => L-Valyl-tRNA(Val). ATP + L-Valine + tRNA(Val) <=> AMP + Diphosphate + L-Valyl-tRNA(Val) (R03665, EC 6.1.1.9). Catalysed by valyl-tRNA synthetase: IGS75_13370.
- L-Aspartate => L-Aspartyl-tRNA(Asp). tRNA(Asp) + L-Aspartate + ATP <=> L-Aspartyl-tRNA(Asp) + Diphosphate + AMP (R05577, EC 6.1.1.12). Catalysed by aspartyl-tRNA synthetase: aspS (IGS75_10120).
- L-Glutamate => L-Glutamyl-tRNA(Glu). tRNA(Glu) + L-Glutamate + ATP <=> L-Glutamyl-tRNA(Glu) + Diphosphate + AMP (R05578, EC 6.1.1.17). Catalysed by glutamyl-tRNA synthetase: IGS75_06955, IGS75_10245.
- L-Serine => L-Seryl-tRNA(Sec). ATP + L-Serine + tRNA(Sec) <=> AMP + Diphosphate + L-Seryl-tRNA(Sec) (R08218, EC 6.1.1.11). Catalysed by seryl-tRNA synthetase: serS.

Other genes on the map
- IGS75_06200: tRNA-Ala [K14218]
- IGS75_01625: tRNA-Ala [K14218]
- IGS75_06460: tRNA-Ala [K14218]
- IGS75_07215: tRNA-Ala [K14218]
- IGS75_08525: tRNA-Ala [K14218]
- IGS75_05855: tRNA-Ala [K14218]
- IGS75_09995: tRNA-Arg [K14219]
- IGS75_11100: tRNA-Arg [K14219]
- IGS75_11105: tRNA-Arg [K14219]
- IGS75_01050: tRNA-Arg [K14219]
- IGS75_01070: tRNA-Asn [K14220]
- IGS75_09195: tRNA-Asp [K14221]
- IGS75_13355: tRNA-Cys [K14222]
- IGS75_06330: tRNA-Gln [K14223]
- IGS75_12790: tRNA-Gln [K14223]
- IGS75_09035: tRNA-Glu [K14224]
- IGS75_02895: tRNA-Glu [K14224]
- IGS75_04415: tRNA-Gly [K14225]
- IGS75_09755: tRNA-Gly [K14225]
- IGS75_04420: tRNA-Gly [K14225]
- IGS75_07165: tRNA-Gly [K14225]
- IGS75_02775: tRNA-His [K14226]
- IGS75_01630: tRNA-Ile [K14227]
- IGS75_06455: tRNA-Ile [K14227]
- IGS75_07210: tRNA-Ile [K14227]
- IGS75_08520: tRNA-Ile [K14227]
- IGS75_08160: tRNA-Leu [K14228]
- IGS75_00465: tRNA-Leu [K14228]
- IGS75_08420: tRNA-Leu [K14228]
- IGS75_10640: tRNA-Leu [K14228]
- IGS75_00235: tRNA-Leu [K14228]
- IGS75_05965: tRNA-Lys [K14229]
- IGS75_00140: tRNA-Met [K14230]
- IGS75_01575: tRNA-Ile [K14230]
- IGS75_01610: tRNA-Met [K14230]
- IGS75_04385: tRNA-Ile [K14230]
- IGS75_06475: tRNA-Met [K14230]
- IGS75_07230: tRNA-Met [K14230]
- IGS75_08540: tRNA-Met [K14230]
- IGS75_05615: tRNA-Phe [K14231]
- IGS75_00570: tRNA-Pro [K14232]
- IGS75_05285: tRNA-Pro [K14232]
- IGS75_01055: tRNA-Pro [K14232]
- IGS75_01190: tRNA-Ser [K14233]
- IGS75_13155: tRNA-Ser [K14233]
- IGS75_12640: tRNA-Ser [K14233]
- IGS75_00880: tRNA-Ser [K14233]
- IGS75_07130: tRNA-Thr [K14234]
- IGS75_08320: tRNA-Thr [K14234]
- IGS75_03775: tRNA-Thr [K14234]
- IGS75_07160: tRNA-Trp [K14235]
- IGS75_03285: tRNA-Tyr [K14236]
- IGS75_12345: tRNA-Val [K14237]
- IGS75_13065: tRNA-Val [K14237]
- IGS75_00435: tRNA-Val [K14237]
